AGORA2 Anaerostipes caccae ERR1203925: Exchange/demand reaction
Organism: Anaerostipes caccae ERR1203925
122 reactions and 114 genes.

- ATP + H2O → ADP + H+ + phosphate in the cytosol. Demand for ATP, Cytosolic, no gene assigned. MetaNetX MNXR892.
- → DNA replication in the cytosol. DNA replication, encoded by (ERR1203925.contigs.RAST.CDS.354 or ERR1203925.contigs.RAST.CDS.1060) and (ERR1203925.contigs.RAST.CDS.875 or ERR1203925.contigs.RAST.CDS.3359) and (ERR1203925.contigs.RAST.CDS.2360 or ERR1203925.contigs.RAST.CDS.1180 or ERR1203925.contigs.RAST.CDS.2549) and unknown gene and (ERR1203925.contigs.RAST.CDS.1609 or ERR1203925.contigs.RAST.CDS.807) and ERR1203925.contigs.RAST.CDS.196 and ERR1203925.contigs.RAST.CDS.3355 and ERR1203925.contigs.RAST.CDS.558 and ERR1203925.contigs.RAST.CDS.257 and unknown gene and ERR1203925.contigs.RAST.CDS.2742 and ERR1203925.contigs.RAST.CDS.1560 and unknown gene and ERR1203925.contigs.RAST.CDS.1264 and ERR1203925.contigs.RAST.CDS.3354 and (ERR1203925.contigs.RAST.CDS.887 or ERR1203925.contigs.RAST.CDS.2558) and ERR1203925.contigs.RAST.CDS.86 and ERR1203925.contigs.RAST.CDS.1125 and (ERR1203925.contigs.RAST.CDS.2600 or ERR1203925.contigs.RAST.CDS.3358) and ERR1203925.contigs.RAST.CDS.1966 and ERR1203925.contigs.RAST.CDS.2599 and ERR1203925.contigs.RAST.CDS.2167 and ERR1203925.contigs.RAST.CDS.258.
- → Protein biosynthesis in the cytosol. Protein biosynthesis, encoded by ERR1203925.contigs.RAST.CDS.560 and ERR1203925.contigs.RAST.CDS.1858 and ERR1203925.contigs.RAST.CDS.1375 and ERR1203925.contigs.RAST.CDS.3242 and ERR1203925.contigs.RAST.CDS.185 and ERR1203925.contigs.RAST.CDS.1995 and ERR1203925.contigs.RAST.CDS.572 and unknown gene and ERR1203925.contigs.RAST.CDS.1381 and ERR1203925.contigs.RAST.CDS.1963 and ERR1203925.contigs.RAST.CDS.1376 and ERR1203925.contigs.RAST.CDS.2785 and unknown gene and (ERR1203925.contigs.RAST.CDS.2686 or ERR1203925.contigs.RAST.CDS.209) and ERR1203925.contigs.RAST.CDS.1383 and ERR1203925.contigs.RAST.CDS.1059 and ERR1203925.contigs.RAST.CDS.1321 and ERR1203925.contigs.RAST.CDS.293 and ERR1203925.contigs.RAST.CDS.1063 and (ERR1203925.contigs.RAST.CDS.2654 or ERR1203925.contigs.RAST.CDS.2867) and ERR1203925.contigs.RAST.CDS.1384 and ERR1203925.contigs.RAST.CDS.1391 and ERR1203925.contigs.RAST.CDS.1370 and ERR1203925.contigs.RAST.CDS.284 and ERR1203925.contigs.RAST.CDS.1390 and ERR1203925.contigs.RAST.CDS.3281 and ERR1203925.contigs.RAST.CDS.810 and ERR1203925.contigs.RAST.CDS.3351 and ERR1203925.contigs.RAST.CDS.3337 and ERR1203925.contigs.RAST.CDS.1415 and ERR1203925.contigs.RAST.CDS.2580 and ERR1203925.contigs.RAST.CDS.1392 and ERR1203925.contigs.RAST.CDS.3245 and ERR1203925.contigs.RAST.CDS.1379 and ERR1203925.contigs.RAST.CDS.824 and ERR1203925.contigs.RAST.CDS.3241 and ERR1203925.contigs.RAST.CDS.2343 and ERR1203925.contigs.RAST.CDS.1992 and ERR1203925.contigs.RAST.CDS.1373 and ERR1203925.contigs.RAST.CDS.1380 and ERR1203925.contigs.RAST.CDS.1385 and ERR1203925.contigs.RAST.CDS.3246 and ERR1203925.contigs.RAST.CDS.769 and ERR1203925.contigs.RAST.CDS.610 and ERR1203925.contigs.RAST.CDS.1416 and ERR1203925.contigs.RAST.CDS.1395 and ERR1203925.contigs.RAST.CDS.899 and ERR1203925.contigs.RAST.CDS.1369 and ERR1203925.contigs.RAST.CDS.1371 and ERR1203925.contigs.RAST.CDS.1859 and ERR1203925.contigs.RAST.CDS.2202 and ERR1203925.contigs.RAST.CDS.859 and ERR1203925.contigs.RAST.CDS.2668 and ERR1203925.contigs.RAST.CDS.2787 and ERR1203925.contigs.RAST.CDS.1061 and ERR1203925.contigs.RAST.CDS.573 and ERR1203925.contigs.RAST.CDS.1378 and ERR1203925.contigs.RAST.CDS.1147 and ERR1203925.contigs.RAST.CDS.2741 and ERR1203925.contigs.RAST.CDS.2109 and ERR1203925.contigs.RAST.CDS.1367 and ERR1203925.contigs.RAST.CDS.1372 and ERR1203925.contigs.RAST.CDS.1377 and ERR1203925.contigs.RAST.CDS.1368 and ERR1203925.contigs.RAST.CDS.698 and ERR1203925.contigs.RAST.CDS.3277 and ERR1203925.contigs.RAST.CDS.867 and ERR1203925.contigs.RAST.CDS.1374 and unknown gene and ERR1203925.contigs.RAST.CDS.3341 and ERR1203925.contigs.RAST.CDS.1382 and ERR1203925.contigs.RAST.CDS.1888 and ERR1203925.contigs.RAST.CDS.1365 and ERR1203925.contigs.RAST.CDS.1366 and ERR1203925.contigs.RAST.CDS.609 and ERR1203925.contigs.RAST.CDS.1393 and ERR1203925.contigs.RAST.CDS.571.
- → RNA transcription in the cytosol. RNA transcription, encoded by ERR1203925.contigs.RAST.CDS.1191 and ERR1203925.contigs.RAST.CDS.2203 and ERR1203925.contigs.RAST.CDS.808 and unknown gene and ERR1203925.contigs.RAST.CDS.3350 and ERR1203925.contigs.RAST.CDS.3243 and ERR1203925.contigs.RAST.CDS.1394 and (ERR1203925.contigs.RAST.CDS.2169 or ERR1203925.contigs.RAST.CDS.2166 or ERR1203925.contigs.RAST.CDS.2261) and ERR1203925.contigs.RAST.CDS.3244 and unknown genes and ERR1203925.contigs.RAST.CDS.2560.
Boundary reactions, cytosol, leaves the system: 2-(Hydroxymethyl)phenol; 4-Hydroxy-benzyl alcohol; 5-deoxyribose; Biotin.
Boundary reactions, cytosol, both ways: 4,5-dihydroxy-2,3-pentanedione; Produced biomass; Peptidoglycan polymer (n-1 subunits).
Boundary reactions, extracellular space, both ways: meso-2,6-Diaminoheptanedioate; 4-Aminobutanoate; Acetate; N-acetyl-D-glucosamine; L-alanine; L-alanyl-L-aspartate; L-alanyl-L-glutamine; L-alanyl-L-glutamate; L-alanylglycine; L-alanyl-L-histidine; L-alanyl-L-leucine; L-alanyl-L-threonine; L-arabinose; Arbutin; arsenite; arsenate; (R)-3-hydroxybutyrate; Biotin; Butyrate; calcium(2+); Cadmium; cellobiose; L-cysteinylglycine; Choline; Choline sulfate; Chloride; Carbon dioxide; Co2+; L-Carnitine; chromate; Cu2+; Fe2+; Fe3+; Formate; D-Fructose; galactitol; D-Glucosamine; glycolaldehyde; D-glucose; L-glutamine; L-glutamate; Glycyl-L-asparagine; Glycyl-L-aspartate; glycine betaine; Glycerol; Glycerol 3-phosphate; Gly-Cys; Glycyl-L-glutamine; Glycyl-L-glutamate; Glycylleucine; Glycyl-L-methionine; Glycylphenylalanine; Glycylproline; Glycyl-L-tyrosine; proton; Hydrogen; Water; Hg2+; Hypoxanthine; myo-inositol; potassium; Kestose (2 fru, 1 glc inulin-type fructo-oligosaccharide); Kestopentaose (4 fru, 1 glc inulin-type fructo-oligosaccharide); Kestotetraose (3 fru, 1 glc inulin-type fructo-oligosaccharide); D-lactate; L-lactate; L-leucine; L-lysine; Maltose; D-Mannose; mannotriose (beta-1,4); Melibiose; D-Methionine; L-methionine; L-methionyl-L-alanine; L-methionine-R-sulfoxide; L-Methionine Sulfoxide; magnesium; Mn2+; D-Mannitol; Menaquinone 7; Sodium; Ammonium; O2; oxalate(2-); Lead; L-phenylalanine; Protoheme; hydrogenphosphate; L-proline; Putrescine; Raffinose; Riboflavin; Salicin; D-glucitol; L-serine; sulfate; Spermidine; L-Sorbose; starch, structure 1 (1,6-{7[1,4-Glc], 4[1,4-Glc]}); starch, structure 2 (1,6-{2[1,4-Glc], [1,4-Glc]}); Stachyose; Succinate; Sucrose; Thiamin; Trehalose; L-tyrosine; Xanthine; aldehydo-D-xylose; Xylooligosaccharide, xylotetraose; Zinc.

Genes: ERR1203925.contigs.RAST.CDS.354, ERR1203925.contigs.RAST.CDS.1060, ERR1203925.contigs.RAST.CDS.875, ERR1203925.contigs.RAST.CDS.3359, ERR1203925.contigs.RAST.CDS.2360, ERR1203925.contigs.RAST.CDS.1180, ERR1203925.contigs.RAST.CDS.2549, ERR1203925.contigs.RAST.CDS.1609, ERR1203925.contigs.RAST.CDS.807, ERR1203925.contigs.RAST.CDS.196, ERR1203925.contigs.RAST.CDS.3355, ERR1203925.contigs.RAST.CDS.558, ERR1203925.contigs.RAST.CDS.257, ERR1203925.contigs.RAST.CDS.2742, ERR1203925.contigs.RAST.CDS.1560, ERR1203925.contigs.RAST.CDS.1264, ERR1203925.contigs.RAST.CDS.3354, ERR1203925.contigs.RAST.CDS.887, ERR1203925.contigs.RAST.CDS.2558, ERR1203925.contigs.RAST.CDS.86, ERR1203925.contigs.RAST.CDS.1125, ERR1203925.contigs.RAST.CDS.2600, ERR1203925.contigs.RAST.CDS.3358, ERR1203925.contigs.RAST.CDS.1966, ERR1203925.contigs.RAST.CDS.2599, ERR1203925.contigs.RAST.CDS.2167, ERR1203925.contigs.RAST.CDS.258, ERR1203925.contigs.RAST.CDS.560, ERR1203925.contigs.RAST.CDS.1858, ERR1203925.contigs.RAST.CDS.1375, ERR1203925.contigs.RAST.CDS.3242, ERR1203925.contigs.RAST.CDS.185, ERR1203925.contigs.RAST.CDS.1995, ERR1203925.contigs.RAST.CDS.572, ERR1203925.contigs.RAST.CDS.1381, ERR1203925.contigs.RAST.CDS.1963, ERR1203925.contigs.RAST.CDS.1376, ERR1203925.contigs.RAST.CDS.2785, ERR1203925.contigs.RAST.CDS.2686, ERR1203925.contigs.RAST.CDS.209, ERR1203925.contigs.RAST.CDS.1383, ERR1203925.contigs.RAST.CDS.1059, ERR1203925.contigs.RAST.CDS.1321, ERR1203925.contigs.RAST.CDS.293, ERR1203925.contigs.RAST.CDS.1063, ERR1203925.contigs.RAST.CDS.2654, ERR1203925.contigs.RAST.CDS.2867, ERR1203925.contigs.RAST.CDS.1384, ERR1203925.contigs.RAST.CDS.1391, ERR1203925.contigs.RAST.CDS.1370, ERR1203925.contigs.RAST.CDS.284, ERR1203925.contigs.RAST.CDS.1390, ERR1203925.contigs.RAST.CDS.3281, ERR1203925.contigs.RAST.CDS.810, ERR1203925.contigs.RAST.CDS.3351, ERR1203925.contigs.RAST.CDS.3337, ERR1203925.contigs.RAST.CDS.1415, ERR1203925.contigs.RAST.CDS.2580, ERR1203925.contigs.RAST.CDS.1392, ERR1203925.contigs.RAST.CDS.3245, ERR1203925.contigs.RAST.CDS.1379, ERR1203925.contigs.RAST.CDS.824, ERR1203925.contigs.RAST.CDS.3241, ERR1203925.contigs.RAST.CDS.2343, ERR1203925.contigs.RAST.CDS.1992, ERR1203925.contigs.RAST.CDS.1373, ERR1203925.contigs.RAST.CDS.1380, ERR1203925.contigs.RAST.CDS.1385, ERR1203925.contigs.RAST.CDS.3246, ERR1203925.contigs.RAST.CDS.769, ERR1203925.contigs.RAST.CDS.610, ERR1203925.contigs.RAST.CDS.1416, ERR1203925.contigs.RAST.CDS.1395, ERR1203925.contigs.RAST.CDS.899, ERR1203925.contigs.RAST.CDS.1369, ERR1203925.contigs.RAST.CDS.1371, ERR1203925.contigs.RAST.CDS.1859, ERR1203925.contigs.RAST.CDS.2202, ERR1203925.contigs.RAST.CDS.859, ERR1203925.contigs.RAST.CDS.2668, ERR1203925.contigs.RAST.CDS.2787, ERR1203925.contigs.RAST.CDS.1061, ERR1203925.contigs.RAST.CDS.573, ERR1203925.contigs.RAST.CDS.1378, ERR1203925.contigs.RAST.CDS.1147, ERR1203925.contigs.RAST.CDS.2741, ERR1203925.contigs.RAST.CDS.2109, ERR1203925.contigs.RAST.CDS.1367, ERR1203925.contigs.RAST.CDS.1372, ERR1203925.contigs.RAST.CDS.1377, ERR1203925.contigs.RAST.CDS.1368, ERR1203925.contigs.RAST.CDS.698, ERR1203925.contigs.RAST.CDS.3277, ERR1203925.contigs.RAST.CDS.867, ERR1203925.contigs.RAST.CDS.1374, ERR1203925.contigs.RAST.CDS.3341, ERR1203925.contigs.RAST.CDS.1382, ERR1203925.contigs.RAST.CDS.1888, ERR1203925.contigs.RAST.CDS.1365, ERR1203925.contigs.RAST.CDS.1366, ERR1203925.contigs.RAST.CDS.609, ERR1203925.contigs.RAST.CDS.1393, ERR1203925.contigs.RAST.CDS.571, ERR1203925.contigs.RAST.CDS.1191, ERR1203925.contigs.RAST.CDS.2203, ERR1203925.contigs.RAST.CDS.808, ERR1203925.contigs.RAST.CDS.3350, ERR1203925.contigs.RAST.CDS.3243, ERR1203925.contigs.RAST.CDS.1394, ERR1203925.contigs.RAST.CDS.2169, ERR1203925.contigs.RAST.CDS.2166, ERR1203925.contigs.RAST.CDS.2261, ERR1203925.contigs.RAST.CDS.3244, ERR1203925.contigs.RAST.CDS.2560